A KEGG organism pathway
Organism: Basilea psittacipulmonis (Prokaryotes > Bacteria > Betaproteobacteria > Basilea)
Derived from the reference map by orthology, which does not show that the pathway is active here.

[Reaction sequence 1]
(1) Octanoyl-[acp] => [Lipoyl-carrier protein E2]-N6-octanoyl-L-lysine. Octanoyl-[acp] + Lipoyl-carrier protein E2 <=> [Lipoyl-carrier protein E2]-N6-octanoyl-L-lysine + Acyl-carrier protein (R12427, EC 2.3.1.181). Catalysed by lipoyl(octanoyl) transferase: IX83_00505.
(2) [Lipoyl-carrier protein E2]-N6-octanoyl-L-lysine => Enzyme N6-(dihydrolipoyl)lysine. [Lipoyl-carrier protein E2]-N6-octanoyl-L-lysine + [Fe-S] cluster scaffold protein carrying a [4Fe-4S]2+ cluster + 2 S-Adenosyl-L-methionine + 2 Reduced [2Fe-2S] ferredoxin + 8 H+ <=> Enzyme N6-(dihydrolipoyl)lysine + [Fe-S] cluster scaffold protein + 2 Hydrogen sulfide + 4 Fe2+ + 2 L-Methionine + 2 5'-Deoxyadenosine + 2 Oxidized [2Fe-2S] ferredoxin (R12423, EC 2.8.1.8). Catalysed by lipoyl synthase: IX83_00510.
(3) From the substrate of step 1: Octanoyl-[acp] => [Glycine cleavage system H]-N6-octanoyl-L-lysine. Octanoyl-[acp] + Glycine cleavage system H <=> [Glycine cleavage system H]-N6-octanoyl-L-lysine + Acyl-carrier protein (R12428, EC 2.3.1.181). Catalysed by lipoyl(octanoyl) transferase: IX83_00505.
(4) [Glycine cleavage system H]-N6-octanoyl-L-lysine => Dihydrolipoylprotein. [Glycine cleavage system H]-N6-octanoyl-L-lysine + [Fe-S] cluster scaffold protein carrying a [4Fe-4S]2+ cluster + 2 S-Adenosyl-L-methionine + 2 Reduced [2Fe-2S] ferredoxin + 8 H+ <=> Dihydrolipoylprotein + [Fe-S] cluster scaffold protein + 2 Hydrogen sulfide + 4 Fe2+ + 2 L-Methionine + 2 5'-Deoxyadenosine + 2 Oxidized [2Fe-2S] ferredoxin (R12424, EC 2.8.1.8). Catalysed by lipoyl synthase: IX83_00510.

[Reaction sequence 2]
(1) Glycine + Lipoylprotein <=> [Protein]-S8-aminomethyldihydrolipoyllysine + CO2 (R03425, EC 1.4.4.2). Catalysed by glycine cleavage system P protein (glycine dehydrogenase): IX83_03860.
(2) [Protein]-S8-aminomethyldihydrolipoyllysine + Tetrahydrofolate <=> Dihydrolipoylprotein + 5,10-Methylenetetrahydrofolate + Ammonia (R04125, EC 2.1.2.10). Catalysed by glycine cleavage system T protein (aminomethyltransferase): gcvT (IX83_03850).
(3) Dihydrolipoylprotein <=> Lipoylprotein. Dihydrolipoylprotein + NAD+ <=> Lipoylprotein + NADH + H+ (R03815, EC 1.8.1.4). Catalysed by dihydrolipoyl dehydrogenase: IX83_01985, IX83_04245.
(4) From the substrate of step 2: Glycine + Tetrahydrofolate => Ammonia + 5,10-Methylenetetrahydrofolate. Glycine + Tetrahydrofolate + NAD+ <=> 5,10-Methylenetetrahydrofolate + Ammonia + CO2 + NADH + H+ (R01221, EC 1.4.1.27). Catalysed by glycine cleavage system P protein (glycine dehydrogenase): IX83_03860; dihydrolipoyl dehydrogenase: IX83_01985, IX83_04245; glycine cleavage system T protein (aminomethyltransferase): gcvT; glycine cleavage system H protein: IX83_03855.

[Further reactions]
Pyruvate + Thiamin diphosphate => 2-(alpha-Hydroxyethyl)thiamine diphosphate. Pyruvate + Thiamin diphosphate <=> 2-(alpha-Hydroxyethyl)thiamine diphosphate + CO2 (R00014, EC 1.2.4.1). Catalysed by pyruvate dehydrogenase E1 component: aceE (IX83_04235).
2-(alpha-Hydroxyethyl)thiamine diphosphate + Enzyme N6-(lipoyl)lysine <=> [Dihydrolipoyllysine-residue acetyltransferase] S-acetyldihydrolipoyllysine + Thiamin diphosphate (R03270, EC 1.2.4.1). Catalysed by pyruvate dehydrogenase E1 component: aceE.
Enzyme N6-(dihydrolipoyl)lysine <=> Enzyme N6-(lipoyl)lysine. Enzyme N6-(dihydrolipoyl)lysine + NAD+ <=> Enzyme N6-(lipoyl)lysine + NADH + H+ (R07618, EC 1.8.1.4). Catalysed by dihydrolipoyl dehydrogenase: IX83_01985, IX83_04245.
2-Oxoglutarate + Thiamin diphosphate => 3-Carboxy-1-hydroxypropyl-ThPP. 2-Oxoglutarate + Thiamin diphosphate <=> 3-Carboxy-1-hydroxypropyl-ThPP + CO2 (R00621, EC 1.2.4.2). Catalysed by 2-oxoglutarate dehydrogenase E1 component: sucA (IX83_01975).
3-Carboxy-1-hydroxypropyl-ThPP + Enzyme N6-(lipoyl)lysine <=> [Dihydrolipoyllysine-residue succinyltransferase] S-succinyldihydrolipoyllysine + Thiamin diphosphate (R03316, EC 1.2.4.2). Catalysed by 2-oxoglutarate dehydrogenase E1 component: sucA.
[Dihydrolipoyllysine-residue succinyltransferase] S-glutaryldihydrolipoyllysine => Enzyme N6-(dihydrolipoyl)lysine + Glutaryl-CoA. Glutaryl-CoA + Enzyme N6-(dihydrolipoyl)lysine <=> CoA + [Dihydrolipoyllysine-residue succinyltransferase] S-glutaryldihydrolipoyllysine (R02571, EC 2.3.1.61). Catalysed by 2-oxoglutarate dehydrogenase E2 component (dihydrolipoamide succinyltransferase): IX83_01980.
[Dihydrolipoyllysine-residue succinyltransferase] S-succinyldihydrolipoyllysine => Succinyl-CoA + Enzyme N6-(dihydrolipoyl)lysine. Succinyl-CoA + Enzyme N6-(dihydrolipoyl)lysine <=> CoA + [Dihydrolipoyllysine-residue succinyltransferase] S-succinyldihydrolipoyllysine (R02570, EC 2.3.1.61). Catalysed by 2-oxoglutarate dehydrogenase E2 component (dihydrolipoamide succinyltransferase): IX83_01980.

The pathway described above: Lipoic acid metabolism - Basilea psittacipulmonis
KEGG pathway bpsi00785
Class: Metabolism > Metabolism of cofactors and vitamins

[Modules complete in this genome]
Glycine cleavage system (M00621)
Lipoic acid biosynthesis, plants and bacteria, octanoyl-ACP => dihydrolipoyl-E2/H (M00881)
